Protein modification > cysteine disulfide formation
Secale cereale, MapMan bin assignment (PLAZA 5.0)

Identifier: 18.12
Parent bin: Protein modification
Child terms with annotated genes: Protein modification > cysteine disulfide formation > endoplasmic reticulum (15); Protein modification > cysteine disulfide formation > chloroplast (5); Protein modification > cysteine disulfide formation > mitochondrion (2); Protein modification > cysteine disulfide formation > apoplast (2)

Protein modification > cysteine disulfide formation > endoplasmic reticulum (15):
GWHGASIY001346, GWHGASIY006823, GWHGASIY008856, GWHGASIY008870, GWHGASIY016524, GWHGASIY018559, GWHGASIY019089, GWHGASIY019391, GWHGASIY021600, GWHGASIY023956, GWHGASIY026436, GWHGASIY032259, GWHGASIY032265, GWHGASIY038661, GWHGASIY038749

Protein modification > cysteine disulfide formation > chloroplast (5):
GWHGASIY026313, GWHGASIY029447, GWHGASIY029543, GWHGASIY030640, GWHGASIY038388

Protein modification > cysteine disulfide formation > mitochondrion (2):
GWHGASIY009757, GWHGASIY038047

Protein modification > cysteine disulfide formation > apoplast (2):
GWHGASIY005020, GWHGASIY005332
